Organism: Erysiphe necator. Proteins placed by automatic annotation (unreviewed entries).

Other members. Genes: EV44_g2857 (A0A0B1PAQ4), EV44_g5674 (A0A0B1PGU0)

Pathway: protein neddylation (protein modification) in Erysiphe necator.
